Organism: Arabidopsis lyrata subsp. lyrata. Proteins placed by automatic annotation (unreviewed entries).

Sub-pathway: (R)-mevalonate from acetyl-CoA
Step 2 of 3: hydroxymethylglutaryl-CoA synthase (EC 2.3.3.10). Genes: ARALYDRAFT_911556 (D7M0A8)
  acetoacetyl-CoA + acetyl-CoA + H2O = (3S)-3-hydroxy-3-methylglutaryl-CoA + CoA + H(+) [RHEA:10188]
Step 3 of 3: hydroxymethylglutaryl-CoA reductase (NADPH) (EC 1.1.1.34). Genes: HMG1 (ARALYDRAFT_316570, D7KTU2), HMG2 (ARALYDRAFT_480621, D7L9D6)
  (R)-mevalonate + 2 NADP(+) + CoA = (3S)-3-hydroxy-3-methylglutaryl-CoA + 2 NADPH + 2 H(+) [RHEA:15989]

Pathway: (R)-mevalonate biosynthesis (metabolic intermediate biosynthesis) in Arabidopsis lyrata subsp. lyrata.
